EMBL GEMs Anaerobranca californiensis DSM 14826: Arginine and proline metabolism
Organism: Anaerobranca californiensis DSM 14826
14 reactions and 13 genes.
The model file names no subsystems; reactions are grouped by the subsystem or pathway that their identifiers have in BiGG, VMH, KEGG or MetaCyc, so a group may be only a fragment of its pathway.

- N2-Acetyl-L-ornithine + 2-Oxoglutarate <-> N-Acetyl-L-glutamate 5-semialdehyde + L-Glutamate in the cytosol. Acetylornithine transaminase (EC 2.6.1.11), encoded by WP_072908617.1.
- Acetyl-CoA + L-Glutamate -> N-Acetyl-L-glutamate + CoA + H+ in the cytosol. N-acetylglutamate synthase (EC 2.3.1.1), no gene assigned.
- S-Adenosyl-L-methionine + H+ -> S-Adenosylmethioninamine + CO2 in the cytosol. Adenosylmethionine decarboxylase (EC 4.1.1.50), encoded by WP_072905939.1.
- S-Adenosylmethioninamine + Putrescine -> 5-Methylthioadenosine + H+ + Spermidine in the cytosol. Spermidine synthase (EC 2.5.1.16), encoded by WP_072906323.1.
- 5-Methylthioadenosine + H2O -> 5-Methylthio-D-ribose + Adenine in the cytosol. Methylthioadenosine nucleosidase (EC 3.2.2.9), encoded by WP_072908195.1.
- L-Arginine + H+ -> Agmatine + CO2 in the cytosol. Arginine decarboxylase (EC 4.1.1.19), encoded by WP_072907586.1 or WP_072907998.1.
- Agmatine + H2O -> Putrescine + Urea in the cytosol. Agmatinase (EC 3.5.3.11), encoded by WP_072906324.1.
- 2-Oxoglutarate + Putrescine -> 4-Aminobutanal + L-Glutamate in the cytosol. Putrescine Transaminase (EC 2.6.1.82), encoded by WP_072906883.1.
- 2 ATP + L-Glutamine + H2O + Bicarbonate -> 2 ADP + Carbamoyl phosphate + L-Glutamate + 2 H+ + Phosphate in the cytosol. Carbamoyl-phosphate synthase (glutamine-hydrolysing) (EC 6.3.5.5), encoded by WP_072905144.1 and WP_072905146.1.
- Carbamoyl phosphate + Ornithine <-> L-Citrulline + H+ + Phosphate in the cytosol. Ornithine carbamoyltransferase (EC 2.1.3.3), encoded by WP_072906704.1.
- H+ + Ornithine -> CO2 + Putrescine in the cytosol. Ornithine Decarboxylase (EC 4.1.1.17), encoded by WP_072907586.1 or WP_072907998.1.
- 2-Oxoglutarate + Ornithine -> L-Glutamate + L-Glutamate 5-semialdehyde in the cytosol. Ornithine transaminase (EC 2.6.1.13), encoded by WP_072906520.1 or WP_072906883.1 or WP_072908617.1.
- L-Glutamate 5-semialdehyde -> 1-Pyrroline-5-carboxylate + H+ + H2O in the cytosol. L-glutamate 5-semialdehyde dehydratase (spontaneous), spontaneous (no gene).
- 1-Pyrroline-5-carboxylate + 2 H2O + NAD+ -> L-Glutamate + H+ + NADH in the cytosol. 1-pyrroline-5-carboxylate dehydrogenase (EC 1.5.1.12), encoded by WP_072906307.1.